L-lysine biosynthesis via DAP pathway in Thermomicrobium roseum DSM 5159

Class: Amino-acid biosynthesis. Proteins placed by automatic annotation (unreviewed entries).

Sub-pathway: (S)-tetrahydrodipicolinate from L-aspartate
Step 1 of 4: aspartate kinase (EC 2.7.2.4). Genes: trd_A0414 (B9L3Q0)
  L-aspartate + ATP = 4-phospho-L-aspartate + ADP [RHEA:23776]

Sub-pathway: L-lysine from DL-2,6-diaminopimelate
Step 1 of 1: diaminopimelate decarboxylase (EC 4.1.1.20). Genes: lysA (trd_1714, B9L103)
  meso-2,6-diaminopimelate + H(+) = L-lysine + CO2 [RHEA:15101]
